Pathway: Citrate cycle (TCA cycle) - Microvirga lotononidis
KEGG pathway mld00020
Organism: Microvirga lotononidis (Prokaryotes > Bacteria > Alphaproteobacteria > Microvirga)
The steps and any description are KEGG's general ones. This genome's genes are matched to them by orthology.
Class: Metabolism > Carbohydrate metabolism

The citrate cycle (TCA cycle, Krebs cycle) is an important aerobic pathway for the final steps of the oxidation of carbohydrates and fatty acids. The cycle starts with acetyl-CoA, the activated form of acetate, derived from glycolysis and pyruvate oxidation for carbohydrates and from beta oxidation of fatty acids. The two-carbon acetyl group in acetyl-CoA is transferred to the four-carbon compound of oxaloacetate to form the six-carbon compound of citrate. In a series of reactions two carbons in citrate are oxidized to CO2 and the reaction pathway supplies NADH for use in the oxidative phosphorylation and other metabolic processes. The pathway also supplies important precursor metabolites including 2-oxoglutarate. At the end of the cycle the remaining four-carbon part is transformed back to oxaloacetate. According to the genome sequence data, many organisms seem to lack genes for the full cycle, but contain genes for specific segments.

Citrate cycle (TCA cycle, Krebs cycle) (module M00009, complete in this genome):
Step 1: Acetyl-CoA + Oxaloacetate <=> Citrate. Citrate + CoA <=> Acetyl-CoA + H2O + Oxaloacetate (R00351, EC 2.3.3.1). Catalysed by citrate synthase: gltA (U0023_20520), U0023_15055, U0023_15060.
Step 2: Citrate <=> Isocitrate. Citrate <=> cis-Aconitate + H2O (R01325, EC 4.2.1.3). Catalysed by aconitate hydratase: acnA (U0023_21965), acnA (U0023_08020). Then: Isocitrate <=> cis-Aconitate + H2O (R01900, EC 4.2.1.3). Catalysed by aconitate hydratase: acnA. Alternatively: Citrate <=> Isocitrate (R01324, EC 4.2.1.3). Catalysed by aconitate hydratase: acnA.
Step 3: Isocitrate => 2-Oxoglutarate. Isocitrate + NADP+ <=> Oxalosuccinate + NADPH + H+ (R01899, EC 1.1.1.42). Catalysed by isocitrate dehydrogenase: U0023_12915, U0023_17325. Then: Oxalosuccinate <=> 2-Oxoglutarate + CO2 (R00268, EC 1.1.1.42). Catalysed by isocitrate dehydrogenase: U0023_12915, U0023_17325. Alternatively: Isocitrate + NADP+ <=> 2-Oxoglutarate + CO2 + NADPH + H+ (R00267, EC 1.1.1.42). Catalysed by isocitrate dehydrogenase: U0023_12915, U0023_17325.
Step 4: 2-Oxoglutarate + Enzyme N6-(lipoyl)lysine => [Dihydrolipoyllysine-residue succinyltransferase] S-succinyldihydrolipoyllysine. 2-Oxoglutarate + Thiamin diphosphate <=> 3-Carboxy-1-hydroxypropyl-ThPP + CO2 (R00621, EC 1.2.4.2). Catalysed by 2-oxoglutarate dehydrogenase E1 component: U0023_09720. Then: 3-Carboxy-1-hydroxypropyl-ThPP + Enzyme N6-(lipoyl)lysine <=> [Dihydrolipoyllysine-residue succinyltransferase] S-succinyldihydrolipoyllysine + Thiamin diphosphate (R03316, EC 1.2.4.2). Catalysed by 2-oxoglutarate dehydrogenase E1 component: U0023_09720. Alternatively: 2-Oxoglutarate + Enzyme N6-(lipoyl)lysine <=> [Dihydrolipoyllysine-residue succinyltransferase] S-succinyldihydrolipoyllysine + CO2 (R01700, EC 1.2.4.2). Catalysed by 2-oxoglutarate dehydrogenase E1 component: U0023_09720.
Step 5: [Dihydrolipoyllysine-residue succinyltransferase] S-succinyldihydrolipoyllysine <=> Succinyl-CoA + Enzyme N6-(dihydrolipoyl)lysine. Succinyl-CoA + Enzyme N6-(dihydrolipoyl)lysine <=> CoA + [Dihydrolipoyllysine-residue succinyltransferase] S-succinyldihydrolipoyllysine (R02570, EC 2.3.1.61). Catalysed by 2-oxoglutarate dehydrogenase E2 component (dihydrolipoamide succinyltransferase): odhB (U0023_09725).
Step 6: Enzyme N6-(dihydrolipoyl)lysine <=> Enzyme N6-(lipoyl)lysine. Enzyme N6-(dihydrolipoyl)lysine + NAD+ <=> Enzyme N6-(lipoyl)lysine + NADH + H+ (R07618, EC 1.8.1.4). Catalysed by dihydrolipoyl dehydrogenase: lpdA (U0023_20385), lpdA (U0023_09730), lpdA (U0023_11660).
Step 7: Succinyl-CoA <=> Succinate. ATP + Succinate + CoA <=> ADP + Orthophosphate + Succinyl-CoA (R00405, EC 6.2.1.5). Catalysed by succinyl-CoA synthetase alpha subunit: sucD (U0023_09715); succinyl-CoA synthetase beta subunit: sucC (U0023_09710).
Step 8: Succinate <=> Fumarate. Quinone + Succinate <=> Hydroquinone + Fumarate (R02164, EC 1.3.5.1). Catalysed by succinate dehydrogenase flavoprotein subunit: sdhA (U0023_09670); succinate dehydrogenase iron-sulfur subunit: U0023_09675; succinate dehydrogenase cytochrome b subunit: sdhC (U0023_09660); succinate dehydrogenase membrane anchor subunit: sdhD (U0023_09665).
Step 9: Fumarate <=> (S)-Malate. (S)-Malate <=> Fumarate + H2O (R01082, EC 4.2.1.2). Catalysed by fumarate hydratase, class II: fumC (U0023_01900).
Step 10: (S)-Malate <=> Oxaloacetate. (S)-Malate + NAD+ <=> Oxaloacetate + NADH + H+ (R00342, EC 1.1.1.37). Catalysed by malate dehydrogenase: mdh (U0023_09705).

Pyruvate oxidation, pyruvate => acetyl-CoA (module M00307, complete in this genome):
Step 1: Pyruvate + Thiamin diphosphate => 2-(alpha-Hydroxyethyl)thiamine diphosphate. Pyruvate + Thiamin diphosphate <=> 2-(alpha-Hydroxyethyl)thiamine diphosphate + CO2 (R00014, EC 1.2.4.1). Catalysed by pyruvate dehydrogenase E1 component subunit alpha: pdhA (U0023_20405); pyruvate dehydrogenase E1 component subunit beta: U0023_20400; pyruvate dehydrogenase E1 component: U0023_09085.
Step 2: 2-(alpha-Hydroxyethyl)thiamine diphosphate + Enzyme N6-(lipoyl)lysine <=> [Dihydrolipoyllysine-residue acetyltransferase] S-acetyldihydrolipoyllysine + Thiamin diphosphate (R03270, EC 1.2.4.1). Catalysed by pyruvate dehydrogenase E1 component subunit alpha: pdhA; pyruvate dehydrogenase E1 component subunit beta: U0023_20400; pyruvate dehydrogenase E1 component: U0023_09085.
Step 3: [Dihydrolipoyllysine-residue acetyltransferase] S-acetyldihydrolipoyllysine <=> Acetyl-CoA + Enzyme N6-(dihydrolipoyl)lysine. Acetyl-CoA + Enzyme N6-(dihydrolipoyl)lysine <=> CoA + [Dihydrolipoyllysine-residue acetyltransferase] S-acetyldihydrolipoyllysine (R02569, EC 2.3.1.12). Catalysed by pyruvate dehydrogenase E2 component (dihydrolipoyllysine-residue acetyltransferase): U0023_20390.
  Alternative to steps 1-3: Pyruvate => Acetyl-CoA. Pyruvate + CoA + NAD+ <=> Acetyl-CoA + CO2 + NADH + H+ (R00209, EC 1.2.1.104). Catalysed by pyruvate dehydrogenase E1 component subunit alpha: pdhA; pyruvate dehydrogenase E1 component subunit beta: U0023_20400; pyruvate dehydrogenase E1 component: U0023_09085; dihydrolipoyl dehydrogenase: lpdA; pyruvate dehydrogenase E2 component (dihydrolipoyllysine-residue acetyltransferase): U0023_20390.
Step 4: Enzyme N6-(dihydrolipoyl)lysine <=> Enzyme N6-(lipoyl)lysine. Reaction R07618 (lpdA), as in step 6 of module M00009.

Further reactions:
  Oxaloacetate => Phosphoenolpyruvate. ATP + Oxaloacetate <=> ADP + Phosphoenolpyruvate + CO2 (R00341, EC 4.1.1.49). Catalysed by phosphoenolpyruvate carboxykinase (ATP): U0023_07410.

Compounds on the reference map, across all species:
Pyruvate; Acetyl-CoA; 2-Oxoglutarate; Oxaloacetate; Succinate; Thiamin diphosphate; Phosphoenolpyruvate; Succinyl-CoA; Fumarate; (S)-Malate; Citrate; Isocitrate; cis-Aconitate; 2-(alpha-Hydroxyethyl)thiamine diphosphate; Oxalosuccinate; 3-Carboxy-1-hydroxypropyl-ThPP; Enzyme N6-(lipoyl)lysine; Enzyme N6-(dihydrolipoyl)lysine; [Dihydrolipoyllysine-residue succinyltransferase] S-succinyldihydrolipoyllysine; [Dihydrolipoyllysine-residue acetyltransferase] S-acetyldihydrolipoyllysine

Modules complete in this genome:
  Citrate cycle, first carbon oxidation, oxaloacetate => 2-oxoglutarate (M00010)
  Citrate cycle, second carbon oxidation, 2-oxoglutarate => oxaloacetate (M00011)
  Gluconeogenesis, oxaloacetate => fructose-6P (M00003)
  Citrate cycle (TCA cycle, Krebs cycle) (M00009)
  Pyruvate oxidation, pyruvate => acetyl-CoA (M00307)

Related pathways:
  Glycolysis / Gluconeogenesis; Ascorbate and aldarate metabolism; Fatty acid biosynthesis; Fatty acid degradation; Oxidative phosphorylation; Arginine biosynthesis; Alanine, aspartate and glutamate metabolism; Valine, leucine and isoleucine degradation; Tyrosine metabolism; D-Amino acid metabolism; Glyoxylate and dicarboxylate metabolism
